A KEGG organism pathway
Organism: Crassaminicella indica (Prokaryotes > Bacteria > Clostridia > Crassaminicella)
The steps and any description are KEGG's general ones. This genome's genes are matched to them by orthology.

[Reaction sequence 1]
Step 1: D-Fructose 6-phosphate <=> D-Mannose 6-phosphate. D-Mannose 6-phosphate <=> D-Fructose 6-phosphate (R00772, EC 5.3.1.8). Catalysed by mannose-6-phosphate isomerase: manA (KVH43_08095).
Step 2: D-Mannose 6-phosphate <=> D-Mannose 1-phosphate (R01818, EC 5.4.2.8). Catalysed by mannose-1-phosphate guanylyltransferase / phosphomannomutase: KVH43_08010.
Step 3: D-Mannose 1-phosphate => GDP-mannose. GTP + D-Mannose 1-phosphate <=> Diphosphate + GDP-mannose (R00885, EC 2.7.7.13). Catalysed by mannose-1-phosphate guanylyltransferase / phosphomannomutase: KVH43_08010.

[Further reactions]
* D-Fructose 6-phosphate => D-Fructose 1,6-bisphosphate. ATP + D-Fructose 6-phosphate <=> ADP + D-Fructose 1,6-bisphosphate (R00756, EC 2.7.1.11). Catalysed by 6-phosphofructokinase 1: pfkA (KVH43_06865), pfkA (KVH43_08070).
* D-Fructose 1,6-bisphosphate => D-Fructose 6-phosphate. D-Fructose 1,6-bisphosphate + H2O <=> D-Fructose 6-phosphate + Orthophosphate (R00762, EC 3.1.3.11). Catalysed by fructose-1,6-bisphosphatase II: glpX (KVH43_03170), glpX (KVH43_03175).
* D-Fructose 1,6-bisphosphate <=> D-Glyceraldehyde 3-phosphate. D-Fructose 1,6-bisphosphate <=> Glycerone phosphate + D-Glyceraldehyde 3-phosphate (R01068, EC 4.1.2.13). Catalysed by fructose-bisphosphate aldolase, class II: KVH43_08065.
* D-Glyceraldehyde 3-phosphate <=> Glycerone phosphate (R01015, EC 5.3.1.1). Catalysed by triosephosphate isomerase (TIM): tpiA (KVH43_09965).
* D-Fructose 1-phosphate <=> Glycerone phosphate + D-Glyceraldehyde (R02568, EC 4.1.2.13). Catalysed by fructose-bisphosphate aldolase, class II: KVH43_08065.
* D-Fructose 1-phosphate => D-Fructose 1,6-bisphosphate. ATP + D-Fructose 1-phosphate <=> ADP + D-Fructose 1,6-bisphosphate (R13203, EC 2.7.1.56). Catalysed by 1-phosphofructokinase: pfkB (KVH43_00135).
* D-Fructose => D-Fructose 1-phosphate. Protein N(pi)-phospho-L-histidine + D-Fructose <=> Protein histidine + D-Fructose 1-phosphate (R03232, EC 2.7.1.202). Catalysed by fructose PTS system EIIA component: KVH43_08075; fructose PTS system EIIBC or EIIC component: KVH43_00130.

The pathway described above: Fructose and mannose metabolism - Crassaminicella indica
KEGG pathway cras00051
Class: Metabolism > Carbohydrate metabolism

[Modules complete in this genome]
* GDP-Man biosynthesis, Fru-6P => GDP-Man (M01000)
